Selenocysteinyl-tRNA(Sec) biosynthesis in Pseudodesulfovibrio profundus

Class: Aminoacyl-tRNA biosynthesis. Proteins placed by automatic annotation (unreviewed entries).

Sub-pathway: L-seryl-tRNA(Sec) from L-serine and tRNA(Sec)
Step 1 of 1: serine--tRNA ligase (EC 6.1.1.11). Genes: serS (DPRO_2381, A0A2C8F9V9)
  tRNA(Sec) + L-serine + ATP = L-seryl-tRNA(Sec) + AMP + diphosphate + H(+) [RHEA:42580]
  tRNA(Ser) + L-serine + ATP = L-seryl-tRNA(Ser) + AMP + diphosphate + H(+) [RHEA:12292]

Sub-pathway: selenocysteinyl-tRNA(Sec) from L-seryl-tRNA(Sec) (bacterial route)
Step 1 of 1: L-seryl-tRNA(Sec) selenium transferase (EC 2.9.1.1). Genes: selA (DPRO_3758, A0A2C8FD16)
  L-seryl-tRNA(Sec) + selenophosphate + H(+) = L-selenocysteinyl-tRNA(Sec) + phosphate [RHEA:22728]
